One subsystem of 16bestgem Pythium ultimum, a genome-scale metabolic model of Globisporangium ultimum: 4 reactions and 9 genes.

1. 1,2-diacylglycerol 3-glucosyltransferase
   UDP-α-D-glucose + a 1,2-diacyl-sn-glycerol -> a 1,2-diacyl-3-O-(α-D-glucopyranosyl)-sn-glycerol + UDP + H+  (cytosol)
   Genes: PYU1_T001074

2. CTP:D-ribitol-5-phosphate cytidylyltransferase
   CTP + D-ribitol 5-phosphate + H+ -> CDP-ribitol + diphosphate  (cytosol)
   Genes: PYU1_T009974

3. ATP:choline phosphotransferase
   choline + ATP -> H+ + phosphocholine + ADP  (cytosol)
   Genes: (PYU1_T006542) or (PYU1_T013087) or (PYU1_T009126)

4. CTP:choline-phosphate cytidylyltransferase
   CTP + phosphocholine + H+ -> CDP-choline + diphosphate  (cytosol)
   Genes: (PYU1_T007936 and PYU1_T007934) or (PYU1_T014846) or (PYU1_T001757)

Genes: PYU1_T001074, PYU1_T007936, PYU1_T007934, PYU1_T014846, PYU1_T001757, PYU1_T009974, PYU1_T006542, PYU1_T013087, PYU1_T009126

Subsystem: type IV lipoteichoic acid biosynthesis (S. pneumoniae)